Vesicle trafficking > endocytic trafficking > ESCRT-mediated sorting > ESCRT-III complex > component VPS2/CHMP2
Brachypodium distachyon, MapMan bin assignment (PLAZA 5.0)

Identifier: 22.4.1.3.3
Parent bin: Vesicle trafficking > endocytic trafficking > ESCRT-mediated sorting > ESCRT-III complex

Genes assigned to this bin (4):
- LOC100840493 (vacuolar protein sorting-associated protein 2 homolog 2)
- LOC100839014 (vacuolar protein sorting-associated protein 2 homolog 3)
- LOC100840560 (vacuolar protein sorting-associated protein 2 homolog 1)
- LOC100821134 (vacuolar protein sorting-associated protein 2 homolog 1)
